Hydrogen sulfide biosynthesis in Aquarana catesbeiana

Class: Sulfur metabolism. Proteins placed by automatic annotation (unreviewed entries).

Sub-pathway: sulfite from sulfate
Step 2 of 3: adenylyl-sulfate kinase (EC 2.7.1.25). Genes: AB205_0191980 (A0A2G9SD71)
  adenosine 5'-phosphosulfate + ATP = 3'-phosphoadenylyl sulfate + ADP + H(+) [RHEA:24152]
